One subsystem of AGORA2 Dietzia cinnamea P4, a genome-scale metabolic model of Dietzia cinnamea P4, version 2.01: 9 reactions and 10 genes.

- Glycine + O2 => Hydrogen peroxide + Iminoglycine in the cytosol. Glycine oxidase (EC 1.4.3.19), encoded by 910954.3.536.peg. MetaNetX MNXR94114.
- 1-deoxy-D-xylulose 5-phosphate + Iminoglycine + Thiocarboxy-[ThiS protein] <=> 2-[(2R,5Z)-2-Carboxy-4-methylthiazol-5(2H)-ylidene]ethyl phosphate + 2 Water + proton + [ThiS protein] in the cytosol. Thiazole synthase, encoded by 910954.3.539.peg.
- Glycine + Water + O2 => glyoxylate + Hydrogen peroxide + Ammonium in the cytosol. GLYO1, encoded by g.28335.CDS.186.
- 4-Methyl-5-(2-hydroxyethyl)-thiazole + ATP => 4-Methyl-5-(2-phosphoethyl)-thiazole + ADP + proton in the cytosol. hydroxyethylthiazole kinase (EC 2.7.1.50), encoded by g.28335.CDS.75. MetaNetX MNXR2946.
- 4-Amino-5-hydroxymethyl-2-methylpyrimidine + ATP => 4-Amino-2-methyl-5-phosphomethylpyrimidine + ADP + proton in the cytosol. hydroxymethylpyrimidine kinase (ATP) (EC 2.7.1.49), encoded by g.28335.CDS.384. MetaNetX MNXR2985.
- 4-Amino-2-methyl-5-phosphomethylpyrimidine + ATP => 2-Methyl-4-amino-5-hydroxymethylpyrimidine diphosphate + ADP in the cytosol. phosphomethylpyrimidine kinase (EC 2.7.4.7), encoded by 910954.3.434_18.peg. MetaNetX MNXR69768.
- ATP + L-cysteine + 1-deoxy-D-xylulose 5-phosphate + L-tyrosine => 4-Hydroxy-benzyl alcohol + 4-Methyl-5-(2-phosphoethyl)-thiazole + L-alanine + AMP + Carbon dioxide + Water + proton + Diphosphate in the cytosol. thiazole phosphate synthesis, encoded by unknown gene and g.28335.CDS.172 and unknown gene and g.28335.CDS.1178 and unknown gene and g.28335.CDS.1262. MetaNetX MNXR69971.
- ATP + Thiamin => ADP + proton + Thiamin monophosphate in the cytosol. thiamine kinase (EC 2.7.1.89), no gene assigned.
- ATP + Thiamin monophosphate => ADP + Thiamine diphosphate in the cytosol. thiamine-phosphate kinase (EC 2.7.4.16), encoded by g.28335.CDS.2292.

Subsystem: Thiamine metabolism